A KEGG organism pathway
Organism: Alexandromys fortis (reed vole) (Eukaryotes > Animals > Mammals > Rodents)
Genes are placed on KEGG's reference pathway by orthology. The organism may not use every step.

## Interactions and regulation (reference wiring, genes placed by orthology)
* Key: -> activation, -| inhibition, => induced expression, =| repressed expression, --- binding, -+- dissociation, ..> indirect effect, -/- lost interaction, ... state change.
* Vamp1/Vamp2/Vamp3 -> the complex of Snap23 + Stx1a group (Stx1a, Stx3, Stx2, Stx1b, Stx4, 126491729 [STX1B_2_3])
* Vamp4 -> the complex of Snap23 + Stx1a group
* Vamp4 -> the complex of Stx16 + Stx6 + Vti1a/Vti1b
* Ykt6/126506491 [YKT6] -> the complex of Vti1a/Vti1b + Stx8 + Stx7
* Bet1/Bet1l -> the complex of Sec22b + Gosr2 + Stx5
* Sec22b -> the complex of Bnip1 + Use1 + Stx18

## Genes
* Gosr2 (126487535): Golgi SNAP receptor complex member 2 isoform X1 [K08496]
* Stx11 (126488643): syntaxin-11 [K08487]
* Snap29 (126489028): synaptosomal-associated protein 29 [K08509]
* Sec22b (126490097): vesicle-trafficking protein SEC22b [K08517]
* Vamp7 (126490242): vesicle-associated membrane protein 7 isoform X1 [K08515]
* 126491729: syntaxin-3-like [K08486]
* Use1 (126492220): vesicle transport protein USE1 [K08507]
* Gosr1 (126492456): Golgi SNAP receptor complex member 1 isoform X1 [K08495]
* Stx1a (126492733): syntaxin-1A isoform X1 [K04560]
* Bet1 (126493568): BET1 homolog [K08504]
* Vamp8 (126494199): vesicle-associated membrane protein 8 [K08512]
* Vamp5 (126495274): vesicle-associated membrane protein 5 isoform X1 [K08514]
* Snap23 (126496708): synaptosomal-associated protein 23 [K08508]
* Stx6 (126497244): syntaxin-6 [K08498]
* Bet1l (126498265): BET1-like protein [K08504]
* Stx3 (126498683): syntaxin-3 isoform X1 [K08486]
* Stx5 (126498936): syntaxin-5 [K08490]
* Ykt6 (126500868): synaptobrevin homolog YKT6 [K08516]
* Stx18 (126500989): syntaxin-18 isoform X1 [K08492]
* 126502747: synaptosomal-associated protein 29-like [K08509]
* Stx2 (126504208): syntaxin-2 isoform X1 [K08486]
* Vti1a (126505057): vesicle transport through interaction with t-SNAREs homolog 1A isoform X1 [K08493]
* Stx19 (126505774): syntaxin-19 [K08487]
* 126506491: synaptobrevin homolog YKT6-like [K08516]
* Stx16 (126508020): syntaxin-16 isoform X1 [K08489]
* Vamp3 (126508221): vesicle-associated membrane protein 3 [K13505]
* Stx17 (126509786): syntaxin-17 isoform X1 [K08491]
* Vamp4 (126511257): vesicle-associated membrane protein 4 isoform X1 [K08513]
* Vti1b (126511397): vesicle transport through interaction with t-SNAREs homolog 1B isoform X1 [K08493]
* Stx7 (126511943): syntaxin-7 [K08488]
* Vamp2 (126514036): vesicle-associated membrane protein 2 [K13504]
* Stx8 (126514083): syntaxin-8 [K08501]
* Vamp1 (126514858): vesicle-associated membrane protein 1 [K08510]
* Bnip1 (126515390): vesicle transport protein SEC20 [K08497]
* Stx1b (126515869): syntaxin-1B isoform X1 [K08486]
* Stx4 (126515872): syntaxin-4 isoform X1 [K13502]

Name of this pathway: SNARE interactions in vesicular transport - Alexandromys fortis (reed vole)
KEGG pathway mfot04130
Class: Genetic Information Processing > Folding, sorting and degradation
